One subsystem of Metarhizium_robertsii_ARSEF_23_GCF_000187425.2-O--146.28500620205529 (zoey-rw/soil_microbe_GEMs), a genome-scale metabolic model of Metarhizium robertsii ARSEF 23: 6 reactions and 4 genes.
The model file names no subsystems; reactions are grouped by the subsystem or pathway that their identifiers have in BiGG, VMH, KEGG or MetaCyc, so a group may be only a fragment of its pathway.

- 5-methyltetrahydrofolate(2-) + NAD(1-) <-> H+ + (6R)-5,10-methylenetetrahydrofolate(2-) + NADH(2-) in the cytosol. 5-methyltetrahydrofolate:NAD+ oxidoreductase (1.5.1.20), encoded by XP_007823509.1.
- (6R)-5,10-methylenetetrahydrofolate(2-) + NAD(1-) <-> (6R)-5,10-methenyltetrahydrofolate + NADH(2-) in the cytosol. 5.10-methylenetetrahydrofolate:NAD+ oxidoreductase (1.5.1.15), encoded by XP_007820471.1.
- 10-formyltetrahydrofolate(2-) + H+ <-> H2O + (6R)-5,10-methenyltetrahydrofolate in the cytosol. 5.10-Methenyltetrahydrofolate 5-hydrolase (decyclizing) (3.5.4.9), encoded by XP_007816209.2.
- NAD(1-) + (6S)-5,6,7,8-tetrahydrofolate <-> dihydrofolate(2-) + H+ + NADH(2-) in the cytosol. 5.6.7.8-tetrahydrofolate:NAD+ oxidoreductase (1.5.1.3), encoded by XP_007817756.1.
- dihydrofolate(2-) + NAD(1-) <-> folate(2-) + H+ + NADH(2-) in the mitochondrion. dihydrofolate:NAD+ oxidoreductase (1.5.1.3), encoded by XP_007817756.1.
- 10-formyltetrahydrofolate(2-) + H+ <-> H2O + (6R)-5,10-methenyltetrahydrofolate in the mitochondrion. 5.10-Methenyltetrahydrofolate 5-hydrolase (decyclizing) (3.5.4.9), encoded by XP_007816209.2.

Genes: XP_007820471.1, XP_007823509.1, XP_007817756.1, XP_007816209.2

Subsystem: One carbon pool by folate